Pathway: Folate biosynthesis - Clavibacter sepedonicus
KEGG pathway cms00790
Organism: Clavibacter sepedonicus (Prokaryotes > Bacteria > Actinomycetota > Clavibacter)
Projected from a reference pathway through KEGG orthologs, so not all of it need apply to this organism.
Class: Metabolism > Metabolism of cofactors and vitamins

## Molybdenum cofactor biosynthesis, GTP => molybdenum cofactor (module M00880, partly present)
1) GTP => (8S)-3',8-Cyclo-7,8-dihydroguanosine 5'-triphosphate. GTP + S-Adenosyl-L-methionine + Reduced acceptor <=> (8S)-3',8-Cyclo-7,8-dihydroguanosine 5'-triphosphate + 5'-Deoxyadenosine + L-Methionine + Acceptor (R09394, EC 4.1.99.22). Catalysed by GTP 3',8-cyclase: moaA (CMS2526).
2) (8S)-3',8-Cyclo-7,8-dihydroguanosine 5'-triphosphate => Precursor Z. (8S)-3',8-Cyclo-7,8-dihydroguanosine 5'-triphosphate + H2O <=> Precursor Z + Diphosphate (R11372, EC 4.6.1.17). Catalysed by cyclic pyranopterin monophosphate synthase: moaC (CMS2489).
3) Precursor Z => Molybdopterin. Precursor Z + 2 Thiocarboxy-[sulfur-carrier protein] <=> Molybdopterin + 2 Sulfur-carrier protein (R09395, EC 2.8.1.12). Catalysed by molybdopterin synthase catalytic subunit: moaE (CMS2487).
4) Molybdopterin => Adenylated molybdopterin. Reaction R09726. No gene is listed for this step.
5) Adenylated molybdopterin => Molybdoenzyme molybdenum cofactor. Adenylated molybdopterin + Molybdate <=> Molybdoenzyme molybdenum cofactor + AMP + H2O (R09735, EC 2.10.1.1). Catalysed by molybdopterin molybdotransferase: moeA (CMS2490).

## Further reactions
  GTP => Formamidopyrimidine nucleoside triphosphate. GTP + H2O <=> Formamidopyrimidine nucleoside triphosphate (R00428, EC 3.5.4.16). Catalysed by GTP cyclohydrolase IA: CMS0100.
  Formamidopyrimidine nucleoside triphosphate => 2,5-Diaminopyrimidine nucleoside triphosphate. Formamidopyrimidine nucleoside triphosphate + H2O <=> 2,5-Diaminopyrimidine nucleoside triphosphate + Formate (R05046, EC 3.5.4.16). Catalysed by GTP cyclohydrolase IA: CMS0100.
  2,5-Diaminopyrimidine nucleoside triphosphate <=> 2,5-Diamino-6-(5'-triphosphoryl-3',4'-trihydroxy-2'-oxopentyl)-amino-4-oxopyrimidine (R05048, EC 3.5.4.16). Catalysed by GTP cyclohydrolase IA: CMS0100.
  2,5-Diamino-6-(5'-triphosphoryl-3',4'-trihydroxy-2'-oxopentyl)-amino-4-oxopyrimidine => 7,8-Dihydroneopterin 3'-triphosphate. 7,8-Dihydroneopterin 3'-triphosphate + H2O <=> 2,5-Diamino-6-(5'-triphosphoryl-3',4'-trihydroxy-2'-oxopentyl)-amino-4-oxopyrimidine (R04639, EC 3.5.4.16). Catalysed by GTP cyclohydrolase IA: CMS0100.
  7,8-Dihydroneopterin => 6-(Hydroxymethyl)-7,8-dihydropterin. 7,8-Dihydroneopterin <=> Glycolaldehyde + 6-(Hydroxymethyl)-7,8-dihydropterin (R03504, EC 4.1.2.25). Catalysed by dihydroneopterin aldolase / 2-amino-4-hydroxy-6-hydroxymethyldihydropteridine diphosphokinase: CMS0103.
  6-(Hydroxymethyl)-7,8-dihydropterin => 6-Hydroxymethyl-7,8-dihydropterin diphosphate. ATP + 6-(Hydroxymethyl)-7,8-dihydropterin <=> AMP + 6-Hydroxymethyl-7,8-dihydropterin diphosphate (R03503, EC 2.7.6.3). Catalysed by dihydroneopterin aldolase / 2-amino-4-hydroxy-6-hydroxymethyldihydropteridine diphosphokinase: CMS0103.
  6-(Hydroxymethyl)-7,8-dihydropterin => Dihydropteroate. 6-(Hydroxymethyl)-7,8-dihydropterin + 4-Aminobenzoate <=> Dihydropteroate + H2O (R03066, EC 2.5.1.15). Catalysed by dihydropteroate synthase: CMS0101.
  6-Hydroxymethyl-7,8-dihydropterin diphosphate => Dihydropteroate. 6-Hydroxymethyl-7,8-dihydropterin diphosphate + 4-Aminobenzoate <=> Diphosphate + Dihydropteroate (R03067, EC 2.5.1.15). Catalysed by dihydropteroate synthase: CMS0101.
  Dihydropteroate => Dihydrofolate. ATP + Dihydropteroate + L-Glutamate <=> ADP + Orthophosphate + Dihydrofolate (R02237, EC 6.3.2.12, 6.3.2.17). Catalysed by dihydrofolate synthase / folylpolyglutamate synthase: folC (CMS1822).
  GTP => 2,5-Diamino-6-(5-phospho-D-ribosylamino)pyrimidin-4(3H)-one. GTP + 4 H2O <=> Formate + 2,5-Diamino-6-(5-phospho-D-ribosylamino)pyrimidin-4(3H)-one + 2 Orthophosphate (R00425, EC 3.5.4.25). Catalysed by 3,4-dihydroxy 2-butanone 4-phosphate synthase / GTP cyclohydrolase II: ribA (CMS2878).
  Tetrahydrofolate <=> THF-L-glutamate. ATP + Tetrahydrofolate + L-Glutamate <=> ADP + Orthophosphate + THF-L-glutamate (R00942, EC 6.3.2.17). Catalysed by dihydrofolate synthase / folylpolyglutamate synthase: folC.
  Chorismate => 4-Amino-4-deoxychorismate. Chorismate + L-Glutamine <=> 4-Amino-4-deoxychorismate + L-Glutamate (R01716, EC 2.6.1.85). Catalysed by para-aminobenzoate synthetase component II: CMS0016; para-aminobenzoate synthetase component I: trpE (CMS1761).
  THF-polyglutamate <=> THF-polyglutamate. ATP + THF-polyglutamate(n) + L-Glutamate <=> ADP + Orthophosphate + THF-polyglutamate(n+1) (R04241, EC 6.3.2.17). Catalysed by dihydrofolate synthase / folylpolyglutamate synthase: folC.
